Path2Models BMID000000140659: Streptomycin biosynthesis
Organism: Ruegeria sp. (strain TM1040)
9 reactions and 17 genes.
The model assigns no subsystems; reactions are grouped by the KEGG pathway of their KEGG reaction, so a group may be only a fragment of its pathway. Arrows are two-way because the pipeline did not curate directions.

- H(+) + beta-D-glucose 6-phosphate(2-) + ADP ⇌ ATP + D-glucopyranose in the intracellular. ATP:D-glucose 6-phosphotransferase (EC 2.7.1.1, 2.7.1.2), encoded by TM1040_0363.
- H(+) + dTDP-4-dehydro-6-deoxy-L-mannose(2-) + NADPH ⇌ NADP(+) + dTDP-6-deoxy-beta-L-mannose in the intracellular. dTDP-6-deoxy-L-talose:NADP+ 4-oxidoreductase (EC 1.1.1.133, 1.1.1.134), encoded by TM1040_3860 or MetaCyc_GHCT_2113_MONOMER or MetaCyc_GHCT_3941_MONOMER.
- dTDP-4-dehydro-6-deoxy-L-mannose(2-) ⇌ dTDP-4-dehydro-6-deoxy-alpha-D-glucose in the intracellular. dTDP-4-dehydro-6-deoxy-D-glucose 3,5-epimerase (EC 5.1.3.13), encoded by TM1040_3863 or MetaCyc_GHCT_3944_MONOMER.
- H2O + dTDP-4-dehydro-6-deoxy-alpha-D-glucose ⇌ dTDP-alpha-D-glucose in the intracellular. dTDPglucose 4,6-hydro-lyase (EC 4.2.1.46), encoded by TM1040_3861 or MetaCyc_GHCT_3942_MONOMER.
- H(+) + diphosphate(3-) + dTDP-alpha-D-glucose ⇌ H(+) + dTTP(3-) + alpha-D-glucose 1-phosphate(2-) in the intracellular. dTTP:alpha-D-glucose-1-phosphate thymidylyltransferase (EC 2.7.7.24, 2.7.7.33), encoded by TM1040_3859 or MetaCyc_GHCT_3940_MONOMER.
- beta-D-glucose 6-phosphate(2-) ⇌ alpha-D-glucose 1-phosphate(2-) in the intracellular. alpha-D-Glucose 1-phosphate 1,6-phosphomutase (EC 5.4.2.2, 5.4.2.5), encoded by TM1040_0652.
- H(+) + NADH(2-) + 2,4,6/3,5-pentahydroxycyclohexanone ⇌ myo-inositol + NAD(+) in the intracellular. myo-Inositol:NAD+ 2-oxidoreductase (EC 1.1.1.18), encoded by TM1040_3352.
- H2O + 1D-myo-inositol 3-phosphate(2-) ⇌ myo-inositol + phosphate in the intracellular. 1D-myo-Inositol 3-phosphate phosphohydrolase (EC 3.1.3.25), encoded by TM1040_1698 or TM1040_2640 or MetaCyc_GHCT_1461_MONOMER or MetaCyc_GHCT_1727_MONOMER or MetaCyc_GHCT_2685_MONOMER.
- beta-D-glucose 6-phosphate(2-) ⇌ 1D-myo-inositol 3-phosphate(2-) in the intracellular. 1D-myo-inositol-3-phosphate lyase (isomerizing) (EC 5.5.1.4), no gene assigned.